Organism: Mus musculus (translated from human by orthology)
Evidence: text mining, prediction, high-throughput screens or automatic expansion of pathway diagrams; not curated as such by hand

Text-mined or predicted regulation:
Rorc acts on [this gene product] [REACH; PMID 31068964]
Transcription factors without a cited paper, each regulates transcription of [this gene product]: Cebpa, Ctcf, E2f1, E2f4, Ets1, Fos, Gata2, Hnf4a, Mitf, Stat1, Vdr [PAZAR, DoRothEA confidence D]; Lyl1, Zbtb11 [ReMap, DoRothEA confidence D]; Runx1 [PAZAR, ReMap, DoRothEA confidence B]
Phosphorylation at Ser224 by Mtor [REACH; PMID 26801615]

Target: Atg13
Identifier: Q91YI1
Protein name: Autophagy-related protein 13